Organism: Dokdonia sp. MED134
Source: GCF_000152925Cyc (gene list; steps from MetaCyc) (computationally predicted pathway/genome database)

Reactions in order:
1. 2-[(2R,5Z)-2-carboxy-4-methylthiazol-5(2H)-ylidene]ethyl phosphate + 4-amino-2-methyl-5-(diphosphooxymethyl)pyrimidine + 2 H+ => thiamine phosphate + CO2 + diphosphate (EC 2.5.1.3)
2. thiamine phosphate + ATP => thiamine diphosphate + ADP (EC 2.7.4.16)

Genes (2): MED134_RS10950, MED134_RS07845

The pathway described above is: thiamine diphosphate biosynthesis I (E. coli)

Identifier: PWY-6894
Synonyms: vitamin B1 biosynthesis; thiamin diphosphate biosynthesis I (E. coli)
Pathway class: Thiamine Diphosphate Biosynthesis
Part of: superpathway of thiamine diphosphate biosynthesis I
Linked pathways: 4-amino-2-methyl-5-(diphosphooxymethyl)pyrimidine -> 4-amino-2-methyl-5-diphosphomethylpyrimidine biosynthesis I; 2-[(2R,5Z)-2-carboxy-4-methylthiazol-5(2H)-ylidene]ethyl phosphate -> thiazole component of thiamine diphosphate biosynthesis I; 4-amino-2-methyl-5-(diphosphooxymethyl)pyrimidine -> hydroxymethylpyrimidine salvage -> 4-amino-2-methyl-5-diphosphomethylpyrimidine biosynthesis I; 2-[(2R,5Z)-2-carboxy-4-methylthiazol-5(2H)-ylidene]ethyl phosphate -> thiazole component of thiamine diphosphate biosynthesis I
Expected taxonomic range: Bacteria
